4 hydroxyphenylacetate catabolism in Chlamydia trachomatis D UW 3 CX
Subsystem of EMBL GEMs Chlamydia trachomatis D UW 3 CX, a genome-scale metabolic model of Chlamydia trachomatis D UW 3 CX. It holds 6 reactions and 1 gene.
The model file names no subsystems; reactions are grouped by the subsystem or pathway that their identifiers have in BiGG, VMH, KEGG or MetaCyc, so a group may be only a fragment of its pathway.

1. 4 hydroxyphenylacetate 3 monooxygenase FADH2 (4HOXPACMOF), EC 1.14.14.9
   FADH2 + O2 + 4-Hydroxyphenylacetate → FAD + H2O + 3-4-Dihydroxyphenylacetate  (cytosol)

2. 3 4 dihydroxyphenylacetate 2 3 dioxygenase (DHPDO), EC 1.13.11.15
   O2 + 3-4-Dihydroxyphenylacetate → H+ + 2-Hydroxy-5-carboxymethylmuconate-Semialdehyde  (cytosol)
   Genes: NP_219719.1

3. 5 carboxymethyl 2 hydroxymuconate delta isomerase (CMHMI), EC 5.3.3.10
   5-Carboxymethyl-2-hydroxymuconate → 5-Carboxy-2-oxohept-3-enedioate  (cytosol)

4. 5 carboxy 2 oxohept 3 enedioate decarboxylation (OPTCCL)
   H+ + 5-Carboxy-2-oxohept-3-enedioate → CO2 + 2-Hydroxyhepta-2-4-dienedioate  (cytosol)

5. 2hh24dd hydratase (2HH24DDH)
   H2O + 2-Hydroxyhepta-2-4-dienedioate → 4-Hydroxy-2-ketopimelate  (cytosol)

6. 4h2kpi Lyase (4H2KPILY), EC 4.1.2.52
   4-Hydroxy-2-ketopimelate → Pyruvate + Succinic semialdehyde  (cytosol)